A KEGG organism pathway
Organism: Caulifigura coniformis (Prokaryotes > Bacteria > Planctomycetota > Caulifigura)
Derived from the reference map by orthology, which does not show that the pathway is active here.
Only part of this genome's gene assignments is listed here.

[Genes]
* pnp (Pan44_29860): polyribonucleotide nucleotidyltransferase [K00962; EC 2.7.7.8]
* ruvC (Pan44_55040): crossover junction endodeoxyribonuclease RuvC [K01159; EC 3.1.21.10]
* dnaC (Pan44_17080): replicative DNA helicase [K02314; EC 5.6.2.3]
* dnaG (Pan44_02770): DNA primase [K02316; EC 2.7.7.101]
* polA (Pan44_14310): DNA polymerase I [K02335; EC 2.7.7.7]
* dnaE (Pan44_34520): DNA polymerase III subunit alpha [K02337; EC 2.7.7.7]
* dnaN (Pan44_00030): DNA polymerase III subunit beta [K02338; EC 2.7.7.7]
* dnaX_2 (Pan44_28700): DNA polymerase III subunit delta' [K02341; EC 2.7.7.7]
* dnaX_1 (Pan44_27060): DNA polymerase III subunit gamma/tau [K02343; EC 2.7.7.7]
* dnaX_3 (Pan44_33850): DNA polymerase III subunit gamma/tau [K02343; EC 2.7.7.7]
* ssb (Pan44_25860): single-strand DNA-binding protein [K03111]
* ruvB_1 (Pan44_16100): holliday junction DNA helicase RuvB [K03551; EC 5.6.2.4]
* recA (Pan44_12530): recombination protein RecA [K03553]
* recO (Pan44_53150): DNA repair protein RecO (recombination protein O) [K03584]
* recQ (Pan44_46870): ATP-dependent DNA helicase RecQ [K03654; EC 5.6.2.4]
* pcrA_2 (Pan44_45560): ATP-dependent DNA helicase UvrD/PcrA/SRS2 [K03657; EC 5.6.2.4]
* priA (Pan44_42080): primosomal protein N' (replication factor Y) (superfamily II helicase) [K04066; EC 5.6.2.4]
* recR (Pan44_33870): recombination protein RecR [K06187]
* recJ (Pan44_11590): single-stranded-DNA-specific exonuclease [K07462; EC 3.1.-.-]

This pathway is Homologous recombination - Caulifigura coniformis.
KEGG pathway ccos03440
Class: Genetic Information Processing > Replication and repair
